MapMan bin: Protein biosynthesis > cytosolic ribosome > small subunit (SSU) > SSU proteome > RPS10 component
Species: Ostreococcus lucimarinus
Database: MapMan bin assignment (Mercator4 X4, Ensembl Plants 39)
Identifier: 17.1.2.1.11
Parent bin: Protein biosynthesis > cytosolic ribosome > small subunit (SSU) > SSU proteome

Genes assigned to this bin (1):
- RPS10 (Ribosomal protein S10, component of cytosolic 80S ribosome and 40S small subunit)
